A KEGG organism pathway
Organism: Nocardioides seonyuensis (Prokaryotes > Bacteria > Actinomycetota > Nocardioides)
The steps and any description are KEGG's general ones. This genome's genes are matched to them by orthology.
Only part of this genome's gene assignments is listed here.

Genes
* dnaK (EXE58_09850): molecular chaperone DnaK [K04043]
* groL (EXE58_04415): chaperonin GroEL [K04077; EC 5.6.1.7]
* groL (EXE58_12190): chaperonin GroEL [K04077; EC 5.6.1.7]

This pathway is Integrated stress response (ISR) signaling pathway - Nocardioides seonyuensis.
KEGG pathway nsn04156
Class: Cellular Processes > Cell growth and death
